Organism: Pseudothauera rhizosphaerae. Proteins placed by automatic annotation (unreviewed entries).

Member: 3-hydroxyisobutyrate dehydrogenase (EC 1.1.1.31). Genes: mmsB (E6O51_16760, A0A4S4AH88)
  3-hydroxy-2-methylpropanoate + NAD(+) = 2-methyl-3-oxopropanoate + NADH + H(+) [RHEA:17681]

Pathway: L-valine degradation (amino-acid degradation) in Pseudothauera rhizosphaerae.
